Organism: Triticum turgidum
Source: MapMan bin assignment (PLAZA 5.0)

Genes assigned to this bin (2):
- TRITD5Av1G130030
- TRITD5Bv1G108960

MapMan bin: Photosynthesis > photophosphorylation > photosystem II > LHC-II complex > component LHCq
Identifier: 1.1.1.1.5
Parent bin: Photosynthesis > photophosphorylation > photosystem II > LHC-II complex
